Organism: Gracilariopsis chorda. Proteins placed by automatic annotation (unreviewed entries).

Sub-pathway: L-kynurenine from L-tryptophan
Step 1 of 2: tryptophan 2,3-dioxygenase (EC 1.13.11.11). Genes: BWQ96_07493 (A0A2V3IL30)
  L-tryptophan + O2 = N-formyl-L-kynurenine [RHEA:24536]

Pathway: L-tryptophan degradation via kynurenine pathway (amino-acid degradation) in Gracilariopsis chorda.
